Sec pathway in Porphyromonas gingivalis W83

Genome GCF_000007585.1 (Bacteroidota); 7 of 9 orthologous groups present.

- SecA, Preprotein translocase subunit SecA (COG0653): PG_RS02275 (WP_005875069.1, 1113 aa)
- SecE, Preprotein translocase subunit SecE (COG0690): PG_RS01725 (WP_004584915.1, 67 aa)
- SecG, Protein translocase subunit SecG (COG1314): PG_RS00675 (WP_004583789.1, 128 aa)
- SecY, Preprotein translocase subunit SecY (COG0201): PG_RS08445 (WP_005873886.1, 446 aa)
- Srp, Signal recognition particle GTPase Srp/Ffh (COG0541): PG_RS04940 (WP_004584418.1, 445 aa)
- FtsY, Signal recognition particle GTPase FtsY (COG0552): PG_RS00705 (WP_004583795.1, 317 aa)
- YidC, Membrane protein insertase Oxa1/YidC/SpoIIIJ (COG0706): PG_RS02330 (WP_005875081.1, 627 aa)
Not found in this genome: SecB (COG1952), Oxa1 (COG1422)
